EMBL GEMs Allochromatium warmingii DSM 173: Valine, leucine, and isoleucine metabolism
Organism: Allochromatium warmingii DSM 173
15 reactions and 12 genes.
The model file names no subsystems; reactions are grouped by the subsystem or pathway that their identifiers have in BiGG, VMH, KEGG or MetaCyc, so a group may be only a fragment of its pathway.

- H+ + 2 Pyruvate => (S)-2-Acetolactate + CO2 in the cytosol. Acetolactate synthase (EC 2.2.1.6), encoded by (WP_091333158.1 and WP_091333895.1) or (WP_091333894.1 and WP_091333895.1).
- (R)-2,3-Dihydroxy-3-methylbutanoate + Nicotinamide adenine dinucleotide phosphate <=> (S)-2-Acetolactate + H+ + Nicotinamide adenine dinucleotide phosphate - reduced in the cytosol. Ketol-acid reductoisomerase (2,3-dihydroxy-3-methylbutanoate) (EC 1.1.1.86), encoded by WP_091333897.1.
- (R)-2,3-Dihydroxy-3-methylbutanoate => 3-Methyl-2-oxobutanoate + H2O in the cytosol. Dihydroxy-acid dehydratase (2,3-dihydroxy-3-methylbutanoate) (EC 4.2.1.9), encoded by WP_091333249.1.
- 3-Methyl-2-oxobutanoate + Acetyl-CoA + H2O => 3-Carboxy-3-hydroxy-4-methylpentanoate + Coenzyme A + H+ in the cytosol. 2-isopropylmalate synthase (EC 2.3.3.13), encoded by WP_091331521.1 or WP_091333466.1.
- 2-Isopropylmaleate + H2O <=> 3-Carboxy-3-hydroxy-4-methylpentanoate in the cytosol. 2-isopropylmalate hydratase (EC 4.2.1.33), encoded by WP_091334915.1 and WP_091334916.1.
- 2-Oxoglutarate + L-Valine <=> 3-Methyl-2-oxobutanoate + L-Glutamate in the cytosol. Valine transaminase (EC 2.6.1.6), encoded by WP_091335224.1.
- 2-Oxoglutarate + L-Isoleucine <=> (S)-3-Methyl-2-oxopentanoate + L-Glutamate in the cytosol. Isoleucine transaminase (EC 2.6.1.42), encoded by WP_091335224.1.
- 4-Methyl-2-oxopentanoate + L-Glutamate => 2-Oxoglutarate + L-Leucine in the cytosol. Leucine transaminase (irreversible) (EC 2.6.1.67), encoded by WP_091335224.1.
- 3-Carboxy-2-hydroxy-4-methylpentanoate + Nicotinamide adenine dinucleotide => 3-Carboxy-4-methyl-2-oxopentanoate + H+ + Nicotinamide adenine dinucleotide - reduced in the cytosol. 3-isopropylmalate dehydrogenase (EC 1.1.1.85), encoded by WP_091334921.1.
- 3-Carboxy-4-methyl-2-oxopentanoate + H+ => 4-Methyl-2-oxopentanoate + CO2 in the cytosol. 2-Oxo-4-methyl-3-carboxypentanoate decarboxylation (EC 1.1.1.85), spontaneous (no gene).
- 3-Carboxy-2-hydroxy-4-methylpentanoate <=> 2-Isopropylmaleate + H2O in the cytosol. 3-isopropylmalate dehydratase (EC 4.2.1.33), encoded by WP_091334915.1 and WP_091334916.1.
- L-Threonine => 2-Oxobutanoate + Ammonium in the cytosol. L-threonine deaminase (EC 4.3.1.19), encoded by WP_091331727.1.
- 2-Oxobutanoate + H+ + Pyruvate => (S)-2-Aceto-2-hydroxybutanoate + CO2 in the cytosol. 2-aceto-2-hydroxybutanoate synthase (EC 2.2.1.6), encoded by (WP_091333158.1 and WP_091333895.1) or (WP_091333894.1 and WP_091333895.1).
- (S)-2-Aceto-2-hydroxybutanoate + H+ + Nicotinamide adenine dinucleotide phosphate - reduced <=> (R)-2,3-Dihydroxy-3-methylpentanoate + Nicotinamide adenine dinucleotide phosphate in the cytosol. Ketol-acid reductoisomerase (2-Acetolactate) (EC 1.1.1.86), encoded by WP_091333897.1.
- (R)-2,3-Dihydroxy-3-methylpentanoate => (S)-3-Methyl-2-oxopentanoate + H2O in the cytosol. Dihydroxy-acid dehydratase (2,3-dihydroxy-3-methylpentanoate) (EC 4.2.1.9), encoded by WP_091333249.1.

Genes: WP_091333158.1, WP_091333895.1, WP_091333894.1, WP_091333249.1, WP_091335224.1, WP_091334921.1, WP_091334915.1, WP_091334916.1, WP_091331521.1, WP_091333466.1, WP_091333897.1, WP_091331727.1